Organism: Microbacterium oryzae. Proteins placed by automatic annotation (unreviewed entries).

Sub-pathway: AMP from ADP
Step 1 of 1: adenylate kinase (EC 2.7.4.3). Genes: adk (D7D94_07415, A0A6I6E778)
  AMP + ATP = 2 ADP [RHEA:12973]

Sub-pathway: AMP from adenine
Step 1 of 1: adenine phosphoribosyltransferase (EC 2.4.2.7). Genes: apt (D7D94_09630, A0A6I6DYN9)
  AMP + diphosphate = 5-phospho-alpha-D-ribose 1-diphosphate + adenine [RHEA:16609]

Pathway: AMP biosynthesis via salvage pathway (purine metabolism) in Microbacterium oryzae.
